Alpha-ribazole biosynthesis in Metabacillus litoralis

Class: Nucleoside biosynthesis. Proteins placed by automatic annotation (unreviewed entries).

Sub-pathway: alpha-ribazole from 5,6-dimethylbenzimidazole
Step 1 of 2: nicotinate-nucleotide--dimethylbenzimidazole phosphoribosyltransferase (EC 2.4.2.21). Genes: cobT (A6K24_12165, A0A179SMF6), cobT (FS935_18350, A0A5C6VMM2)
  5,6-dimethylbenzimidazole + nicotinate beta-D-ribonucleotide = alpha-ribazole 5'-phosphate + nicotinate + H(+) [RHEA:11196]
